Organism: Durio zibethinus
Source: MapMan bin assignment (PLAZA 5.0)

Genes assigned to this bin (3):
- Duzib150G0548
- Duzib132G0202
- Duzib168G1201

MapMan bin: Photosynthesis > calvin cycle > ribulose-1,5-bisphosphat carboxylase/oxygenase (RuBisCo) activity > RuBisCo assembly > CPN60 chaperonin heterodimer > subunit alpha
Identifier: 1.2.1.2.1.1
Parent bin: Photosynthesis > calvin cycle > ribulose-1,5-bisphosphat carboxylase/oxygenase (RuBisCo) activity > RuBisCo assembly > CPN60 chaperonin heterodimer
